A KEGG organism pathway
Organism: Paenibacillus mucilaginosus KNP414 (Prokaryotes > Bacteria > Bacilli > Paenibacillus)
Projected from a reference pathway through KEGG orthologs, so not all of it need apply to this organism.

Genes
  KNP414_03891: putative ATP-dependent helicase [K10843; EC 5.6.2.4]
  rtel-1 (KNP414_07800): Rtel-1 [K10844; EC 5.6.2.3]

The pathway described above: Basal transcription factors - Paenibacillus mucilaginosus KNP414
KEGG pathway pms03022
Class: Genetic Information Processing > Transcription
